DTTP biosynthesis in Dokdonia donghaensis DSW-1

Class: Pyrimidine metabolism. Proteins placed by automatic annotation (unreviewed entries).

Member: thymidylate synthase (EC 2.1.1.45). Genes: thyA (NV36_06920, A0A0A2GVN1)
  dUMP + (6R)-5,10-methylene-5,6,7,8-tetrahydrofolate = 7,8-dihydrofolate + dTMP [RHEA:12104]
